UMP biosynthesis via salvage pathway in Simplicispira hankyongi

Class: Pyrimidine metabolism. Proteins placed by automatic annotation (unreviewed entries).

Sub-pathway: UMP from uracil
Step 1 of 1: uracil phosphoribosyltransferase (EC 2.4.2.9). Genes: upp (D3F03_00335, A0A398CDD2)
  UMP + diphosphate = 5-phospho-alpha-D-ribose 1-diphosphate + uracil [RHEA:13017]
